# Ascorbate and aldarate metabolism - Sediminibacillus dalangtanensis
KEGG pathway sedd00053
Organism: Sediminibacillus dalangtanensis (Prokaryotes > Bacteria > Bacilli > Sediminibacillus)
Projected from a reference pathway through KEGG orthologs, so not all of it need apply to this organism.
Class: Metabolism > Carbohydrate metabolism

## Reactions
* UDP-glucose => UDP-glucuronate. UDP-glucose + H2O + 2 NAD+ <=> UDP-glucuronate + 2 NADH + 2 H+ (R00286, EC 1.1.1.22). Catalysed by UDPglucose 6-dehydrogenase: ERJ70_16980.
* Ascorbate => L-Ascorbate 6-phosphate. Protein N(pi)-phospho-L-histidine + Ascorbate <=> Protein histidine + L-Ascorbate 6-phosphate (R07671, EC 2.7.1.194). Catalysed by ascorbate PTS system EIIA or EIIAB component: ERJ70_15960; ascorbate PTS system EIIB component: ERJ70_15955; ascorbate PTS system EIIC component: ERJ70_15060, ERJ70_15950.
* L-Ribulose 5-phosphate <=> D-Xylulose 5-phosphate (R05850, EC 5.1.3.4). Catalysed by L-ribulose-5-phosphate 4-epimerase: araD (ERJ70_15165), araD (ERJ70_18140).
* L-Galactose => L-Galactono-1,4-lactone. L-Galactose + NAD+ <=> L-Galactono-1,4-lactone + NADH + H+ (R07675, EC 1.1.1.122). Catalysed by D-threo-aldose 1-dehydrogenase: ERJ70_18530.
* D-Glucuronolactone <=> D-Glucarate. D-Glucuronolactone + NAD+ + 2 H2O <=> D-Glucarate + NADH + H+ (R02957, EC 1.2.1.3). Catalysed by aldehyde dehydrogenase (NAD+): ERJ70_18935.
* 2,5-Dioxopentanoate <=> 2-Oxoglutarate. 2,5-Dioxopentanoate + NADP+ + H2O <=> 2-Oxoglutarate + NADPH + H+ (R00264, EC 1.2.1.3). Catalysed by aldehyde dehydrogenase (NAD+): ERJ70_18935.
